Riboflavin/FAD biosynthesis in Pontibacillus chungwhensis HN14

Genome GCF_030166655.1 (Bacilli); 7 of 12 orthologous groups present.

- ribA, GTP cyclohydrolase II (COG0807; EC 3.5.4.25): QNI29_RS19960 (WP_231417645.1, 397 aa)
  GTP + 4 H2O = 2,5-diamino-6-hydroxy-4-(5-phosphoribosylamino)-pyrimidine + formate + 2 phosphate + 3 H(+)
- RibD1, Diaminohydroxyphosphoribosylaminopyrimidine deaminase (COG0117; EC 3.5.4.26): QNI29_RS19970 (WP_284526601.1, 363 aa)
  2,5-diamino-6-hydroxy-4-(5-phosphoribosylamino)-pyrimidine + H2O + H(+) = 5-amino-6-(5-phospho-D-ribosylamino)uracil + NH4(+)
- RibD2, 5-amino-6-(5-phosphoribosylamino)uracil reductase (COG1985; EC 1.1.1.193): QNI29_RS19970 (WP_284526601.1, 363 aa)
  5-amino-6-(5-phospho-D-ribitylamino)uracil + NADP(+) = 5-amino-6-(5-phospho-D-ribosylamino)uracil + NADPH + H(+)
- RibB, 3,4-dihydroxy-2-butanone 4-phosphate synthase (COG0108; EC 4.1.99.12): QNI29_RS19960 (WP_231417645.1, 397 aa)
  D-ribulose 5-phosphate = (2S)-2-hydroxy-3-oxobutyl phosphate + formate + H(+)
- RibE, 6,7-dimethyl-8-ribityllumazine synthase (COG0054; EC 2.5.1.78): QNI29_RS19955 (WP_231417646.1, 156 aa)
  (2S)-2-hydroxy-3-oxobutyl phosphate + 5-amino-6-(D-ribitylamino)uracil = 6,7-dimethyl-8-(1-D-ribityl)lumazine + phosphate + 2 H2O + H(+)
- RibC, Riboflavin synthase (COG0307; EC 2.5.1.9): QNI29_RS19965 (WP_231417971.1, 215 aa)
  2 6,7-dimethyl-8-(1-D-ribityl)lumazine + H(+) = 5-amino-6-(D-ribitylamino)uracil + riboflavin
- RibF1, FAD synthase (COG0196; EC 2.7.7.2): QNI29_RS10200 (WP_231416387.1, 310 aa)
  FMN + ATP + H(+) = FAD + diphosphate
Not found in this genome: gch3 (COG2429), ArfB (COG1402), RibCA (COG1731), RifK (COG1339), RibL (COG0615)
